Cornified envelope formation - Serratia rhizosphaerae
KEGG pathway srhz04382
Organism: Serratia rhizosphaerae (Prokaryotes > Bacteria > Enterobacteria > Serratia)
Projected from a reference pathway through KEGG orthologs, so not all of it need apply to this organism.
Class: Organismal Systems > Development and regeneration

## Genes
  FO014_13745: aminotransferase class I/II-fold pyridoxal phosphate-dependent enzyme [K00654; EC 2.3.1.50]
  hutH (FO014_06025): histidine ammonia-lyase [K01745; EC 4.3.1.3]
  FO014_06050: histidine ammonia-lyase [K01745; EC 4.3.1.3]
